Glycine and Serine Metabolism in Alkaliphilus metalliredigens QYMF
Subsystem of EMBL GEMs Alkaliphilus metalliredigens QYMF, a genome-scale metabolic model of Alkaliphilus metalliredigens QYMF. It holds 7 reactions and 14 genes.
The model file names no subsystems; reactions are grouped by the subsystem or pathway that their identifiers have in BiGG, VMH, KEGG or MetaCyc, so a group may be only a fragment of its pathway.

reaction | equation | compartment | EC | gene rule | PMID
GLYCK2: Glycerate kinase | ATP + (R)-Glycerate => D-Glycerate 2-phosphate + ADP + H+ | cytosol | 2.7.1.31 | WP_011971811.1 | -
PGCD: Phosphoglycerate dehydrogenase | 3-Phospho-D-glycerate + NAD+ => 3-Phosphohydroxypyruvate + H+ + NADH | cytosol | 1.1.1.95 | WP_012064686.1 or WP_012065301.1 | -
PSERT: Phosphoserine transaminase | 3-Phosphohydroxypyruvate + L-Glutamate => 2-Oxoglutarate + O-Phospho-L-serine | cytosol | 2.6.1.52 | WP_012064687.1 | -
PSP_L: Phosphoserine phosphatase (L-serine) | H2O + O-Phospho-L-serine => Phosphate + L-Serine | cytosol | 3.1.3.3 | WP_012062477.1 or WP_012063396.1 or WP_012064489.1 | -
GHMT2r: Glycine hydroxymethyltransferase, reversible | L-Serine + 5,6,7,8-Tetrahydrofolate <=> Glycine + H2O + 5,10-Methylenetetrahydrofolate | cytosol | 2.1.2.1 | WP_012063494.1 | -
GLYAT: Glycine C-acetyltransferase | Acetyl-CoA + Glycine <=> L-2-Amino-3-oxobutanoate + CoA | cytosol | 2.3.1.37 | WP_012064716.1 | -
SERD_L: L-serine deaminase | L-Serine => Ammonium + Pyruvate | cytosol | 4.3.1.19 | WP_011971675.1 or WP_012064115.1 or WP_012064495.1 or (WP_012063449.1 and WP_012063450.1) | -